UDP-N-acetyl-alpha-D-glucosamine biosynthesis in Streptosporangium minutum

Class: Nucleotide-sugar biosynthesis. Proteins placed by automatic annotation (unreviewed entries).

Sub-pathway: UDP-N-acetyl-alpha-D-glucosamine from N-acetyl-alpha-D-glucosamine 1-phosphate
Step 1 of 1: UDP-N-acetylglucosamine diphosphorylase (EC 2.7.7.23); glucosamine-1-phosphate N-acetyltransferase (EC 2.3.1.157). Genes: glmU (CA984_04955, A0A243RUZ3)
  N-acetyl-alpha-D-glucosamine 1-phosphate + UTP + H(+) = UDP-N-acetyl-alpha-D-glucosamine + diphosphate [RHEA:13509]
  alpha-D-glucosamine 1-phosphate + acetyl-CoA = N-acetyl-alpha-D-glucosamine 1-phosphate + CoA + H(+) [RHEA:13725]
